L-tryptophan biosynthesis in Desulfosarcina alkanivorans

Class: Amino-acid biosynthesis. Proteins placed by automatic annotation (unreviewed entries).

Sub-pathway: L-tryptophan from chorismate
Step 2 of 5: anthranilate phosphoribosyltransferase (EC 2.4.2.18). Genes: trpD (DSCA_55820, A0A5K7YPD4)
  N-(5-phospho-beta-D-ribosyl)anthranilate + diphosphate = 5-phospho-alpha-D-ribose 1-diphosphate + anthranilate [RHEA:11768]
Step 3 of 5: phosphoribosylanthranilate isomerase (EC 5.3.1.24). Genes: trpF_1 (DSCA_07280, A0A5K7YCD0), trpF_2 (DSCA_55840, A0A5K7YZH2)
  N-(5-phospho-beta-D-ribosyl)anthranilate = 1-(2-carboxyphenylamino)-1-deoxy-D-ribulose 5-phosphate [RHEA:21540]
Step 4 of 5: indole-3-glycerol-phosphate synthase (EC 4.1.1.48). Genes: trpC (DSCA_55830, A0A5K7YUD5)
  1-(2-carboxyphenylamino)-1-deoxy-D-ribulose 5-phosphate + H(+) = (1S,2R)-1-C-(indol-3-yl)glycerol 3-phosphate + CO2 + H2O [RHEA:23476]
Step 5 of 5: tryptophan synthase (EC 4.2.1.20). Genes: trpB-2 (DSCA_45050, A0A5K7YQH3), trpB (DSCA_54330, A0A5K7YTX2), trpA (DSCA_54340, A0A5K7YZ03)
  (1S,2R)-1-C-(indol-3-yl)glycerol 3-phosphate + L-serine = D-glyceraldehyde 3-phosphate + L-tryptophan + H2O [RHEA:10532]
